Adenosylcobalamin biosynthesis in Hydrogenophaga intermedia

Class: Cofactor biosynthesis. Proteins placed by automatic annotation (unreviewed entries).

Sub-pathway: adenosylcobalamin from cob(II)yrinate a,c-diamide
Step 2 of 7: corrinoid adenosyltransferase (EC 2.5.1.17). Genes: BN948_02635 (A0A1L1PDS7)
  2 cob(II)alamin + reduced [electron-transfer flavoprotein] + 2 ATP = 2 adenosylcob(III)alamin + 2 triphosphate + oxidized [electron-transfer flavoprotein] + 3 H(+) [RHEA:28671]
  2 cob(II)yrinate a,c diamide + reduced [electron-transfer flavoprotein] + 2 ATP = 2 adenosylcob(III)yrinate a,c-diamide + 2 triphosphate + oxidized [electron-transfer flavoprotein] + 3 H(+) [RHEA:11528]
Step 5 of 7: adenosylcobinamide-phosphate guanylyltransferase (EC 2.7.7.62); adenosylcobinamide kinase (EC 2.7.1.156). Genes: BN948_02631 (A0A1L1PDT4)
  adenosylcob(III)inamide phosphate + GTP + H(+) = adenosylcob(III)inamide-GDP + diphosphate [RHEA:22712]
  adenosylcob(III)inamide + GTP = adenosylcob(III)inamide phosphate + GDP + H(+) [RHEA:15765]
  adenosylcob(III)inamide + ATP = adenosylcob(III)inamide phosphate + ADP + H(+) [RHEA:15769]
Step 7 of 7: adenosylcobinamide-GDP ribazoletransferase (EC 2.7.8.26). Genes: cobS (BN948_02641, A0A1L1PDU5)
  alpha-ribazole 5'-phosphate + adenosylcob(III)inamide-GDP = adenosylcob(III)alamin 5'-phosphate + GMP + H(+) [RHEA:23560]
  alpha-ribazole + adenosylcob(III)inamide-GDP = adenosylcob(III)alamin + GMP + H(+) [RHEA:16049]

Not placed at a step:
Other members. Genes: cobD_1 (BN948_01995, A0A1L1PHW4), cobD_2 (BN948_02636, A0A1L1PJT4), cobQ (BN948_02639, A0A1L1PQ87)
